Menaquinone biosynthesis in Sphingomonas changnyeongensis

Class: Quinol/quinone metabolism. Proteins placed by automatic annotation (unreviewed entries).

Sub-pathway: menaquinol from 1,4-dihydroxy-2-naphthoate
Step 2 of 2: demethylmenaquinone methyltransferase (EC 2.1.1.163); 2-methoxy-6-polyprenyl-1,4-benzoquinol methylase (EC 2.1.1.201). Genes: ubiE (GVO57_08910, A0A7Z2S5B5)
  a 2-demethylmenaquinol + S-adenosyl-L-methionine = a menaquinol + S-adenosyl-L-homocysteine + H(+) [RHEA:42640]
  a 2-methoxy-6-(all-trans-polyprenyl)benzene-1,4-diol + S-adenosyl-L-methionine = a 5-methoxy-2-methyl-3-(all-trans-polyprenyl)benzene-1,4-diol + S-adenosyl-L-homocysteine + H(+) [RHEA:28286]
